Organism: Aurantiacibacter zhengii. Proteins placed by automatic annotation (unreviewed entries).

Sub-pathway: acetoacetate and fumarate from L-phenylalanine
Step 1 of 6: phenylalanine 4-monooxygenase (EC 1.14.16.1). Genes: D2V07_15245 (A0A418NNZ8)
  (6R)-L-erythro-5,6,7,8-tetrahydrobiopterin + L-phenylalanine + O2 = (4aS,6R)-4a-hydroxy-L-erythro-5,6,7,8-tetrahydrobiopterin + L-tyrosine [RHEA:20273]

Not placed at a step:
Other members. Genes: fahA (D2V07_17980, A0A418NMQ3)

Pathway: L-phenylalanine degradation (amino-acid degradation) in Aurantiacibacter zhengii.
